Lipoprotein biosynthesis (N-acyl transfer) in Chryseobacterium nematophagum

Class: Protein modification. Proteins placed by automatic annotation (unreviewed entries).

Member: apolipoprotein N-acyltransferase (EC 2.3.1.269). Genes: lnt (D1632_16160, A0A3M7LC38)
  N-terminal S-1,2-diacyl-sn-glyceryl-L-cysteinyl-[lipoprotein] + a glycerophospholipid = N-acyl-S-1,2-diacyl-sn-glyceryl-L-cysteinyl-[lipoprotein] + a 2-acyl-sn-glycero-3-phospholipid + H(+) [RHEA:48228]
